Organism: Methyloversatilis RAC08, genome GCF_001713355.1 (Betaproteobacteria); 6 of 9 orthologous groups of one pathway present.

- NadB, Aspartate oxidase (COG0029; EC 1.4.3.16): BSY238_RS16925 (WP_069040771.1, 538 aa)
- NadA, Quinolinate synthase (COG0379; EC 2.5.1.72): BSY238_RS04960 (WP_069038163.1, 367 aa)
- NadC, Nicotinate-nucleotide pyrophosphorylase (COG0157; EC 2.4.2.19): BSY238_RS00025 (WP_069037342.1, 282 aa)
- NadD, Nicotinate mononucleotide adenylyltransferase (COG1057; EC 2.7.7.18): BSY238_RS10695 (WP_223300096.1, 212 aa)
- NadE, NAD+ synthase (COG0171; EC 6.3.1.5): BSY238_RS14785 (WP_069039818.1, 538 aa)
- PncC, Nicotinamide mononucleotide deamidase (COG1546; EC 3.5.1.42): BSY238_RS08005 (WP_069038668.1, 164 aa)
Not found in this genome: PncB (COG1488), NadR (COG1056), NadR3 (COG3172)

Pathway or system: NAD biosynthesis.
